CTP biosynthesis via salvage pathway in Kluyvera cryocrescens

Class: Pyrimidine metabolism. Proteins placed by automatic annotation (unreviewed entries).

Sub-pathway: CTP from cytidine
Step 1 of 3: uridine/cytidine kinase (EC 2.7.1.48). Genes: udk (NCTC12993_05490, A0A2X3E8R4)
  uridine + ATP = UMP + ADP + H(+) [RHEA:16825]
  cytidine + ATP = CMP + ADP + H(+) [RHEA:24674]
